EMBL GEMs Porphyrobacter neustonensis DSM 9434: Reactions with no subsystem
Organism: Porphyrobacter neustonensis DSM 9434
19 reactions and 12 genes.

1. Arsenate reductase (thioredoxin) (ASR2), EC 1.20.4.4
   Arsenate + Reduced thioredoxin → Arsenite + H2O + Oxidized thioredoxin  (cytosol)
   Genes: WP_068349160.1

2. Cystathionine b synthase (CYSTS_2)
   L-Homocysteine + L-Serine → H2O + L Cystathionine  (cytosol)

3. Cystathionine g lyase (CYSTGL_1)
   H2O + L Cystathionine → 2-Oxobutanoate + L-Cysteine + Ammonium  (cytosol)
   Genes: WP_068350792.1

4. SCYSSL (SCYSSL_1)
   2 Reduced glutathione + S-Sulfo-L-cysteine ⇌ L-Cysteine + Oxidized glutathione + H+ + Sulfite  (cytosol)

5. Biomass reaction (Growth)
   0.000215957 10-Formyltetrahydrofolate + 0.497466 L-Alanine + 0.000215957 S-Adenosyl-L-methionine + 0.286451 L-Arginine + 0.233442 L-Asparagine + 0.233442 L-Aspartate + 52.4155 ATP + 0.00504062 Calcium + 0.00504062 Chloride + 0.000557809 CoA + 9.68419e-05 Co2+ + 0.129292 CTP + 0.000686609 Cu2+ + 0.0886878 L-Cysteine + 0.0253397 DATP + 0.0261638 DCTP + 0.0261638 DGTP + 0.0253397 DTTP + 0.000215957 FAD + 0.00650293 Fe2+ + 0.00756142 Fe3+ + 0.254849 L-Glutamine + 0.254849 L-Glutamate + 0.59329 Glycine + 0.208303 GTP + 47.0666 H2O + 0.0917461 L-Histidine + 0.281354 L-Isoleucine + 0.189029 Potassium + 0.436303 L-Leucine + 0.332324 L-Lysine + 0.148832 L-Methionine + 0.00840103 Magnesium + 0.000215957 5,10-Methylenetetrahydrofolate + 0.000669178 Mn2+ + 9.68419e-05 Menaquinol 8 + 0.00177318 NAD+ + 0.000432883 NADP+ + 0.179414 L-Phenylalanine + 0.214074 L-Proline + 0.000215957 Pyridoxal 5'-phosphate + 0.000215957 Riboflavin + 0.208977 L-Serine + 0.004201 Sulfate + 0.000215957 5,6,7,8-Tetrahydrofolate + 0.000215957 Thiamine diphosphate + 0.245675 L-Threonine + 0.0550478 L-Tryptophan + 0.133541 L-Tyrosine + 0.0968419 Undecaprenyl-diphospho-N-acetylmuramoyl-(N-acetylglucosamine)-L-ala-D-glu-meso-2,6-diaminopimeloyl-D-ala-D-ala + 0.139553 UTP + 0.409798 L-Valine + 0.000330231 Zinc → 52.2462 ADP + 52.2462 H+ + 52.242 Phosphate + 0.749462 Diphosphate  (cytosol)

6. 3 hydroxyacyl CoA dehydratase  3 hydroxydodecanoyl CoA (ECOAH5_2)
   (S)-3-Hydroxydodecanoyl-CoA ⇌ H2O + Trans Dodec 2 enoyl CoA  (cytosol)
   Genes: WP_068350664.1

7. NAD(P)H-flavin oxidoreductase (FLDO), EC 1.5.1.39
   Reduced FMN + NADP+ → FMN + H+ + NADPH  (cytosol)
   Genes: WP_068350854.1

8. Glutaredoxin reductase (GRXR), EC 1.8.4.2
   Glutaredoxin (oxidized) + 2 Reduced glutathione → Glutaredoxin (reduced) + Oxidized glutathione  (cytosol)
   Genes: WP_068348899.1 or WP_068352313.1

9. Glutathione peroxidase (GTHPe_1)
   Oxidized glutathione + 2 H2O ⇌ 2 Reduced glutathione + Hydrogen peroxide  (extracellular space)
   Genes: WP_068352488.1

10. 3 hydroxyacyl CoA dehydrogenase  acetoacetyl CoA (HACD1_2)
   Acetoacetyl-CoA + H+ + NADH ⇌ NAD+ + S 3 Hydroxybutyryl CoA  (cytosol)
   Genes: WP_068349964.1

11. 3 hydroxyacyl CoA dehydratase  3 hydroxybutanoyl CoA (ECOAH1_2)
   S 3 Hydroxybutyryl CoA ⇌ Crotonoyl-CoA + H2O  (cytosol)
   Genes: WP_068350664.1

12. 3-ketoacyl-CoA thiolase (KAT2), EC 2.3.1.9
   3-Oxohexanoyl-CoA + CoA → Acetyl-CoA + Butanoyl-CoA  (cytosol)
   Genes: WP_068350900.1 or WP_068352396.1

13. 3-ketoacyl-CoA thiolase (KAT3), EC 2.3.1.9
   3-Oxooctanoyl-CoA + CoA → Acetyl-CoA + Hexanoyl-CoA (n-C6:0CoA)  (cytosol)
   Genes: WP_068350900.1

14. 3-ketoacyl-CoA thiolase (KAT4), EC 2.3.1.9
   3-Oxodecanoyl-CoA + CoA → Acetyl-CoA + Octanoyl-CoA (n-C8:0CoA)  (cytosol)
   Genes: WP_068350900.1

15. 3-ketoacyl-CoA thiolase (KAT5), EC 2.3.1.9
   3-Oxododecanoyl-CoA + CoA → Acetyl-CoA + Decanoyl-CoA (n-C10:0CoA)  (cytosol)
   Genes: WP_068350900.1

16. 3-ketoacyl-CoA thiolase (KAT6), EC 2.3.1.9
   3-Oxotetradecanoyl-CoA + CoA → Acetyl-CoA + Dodecanoyl-CoA (n-C12:0CoA)  (cytosol)
   Genes: WP_068350900.1

17. 3-ketoacyl-CoA thiolase (KAT7), EC 2.3.1.9
   3-Oxohexadecanoyl-CoA + CoA → Acetyl-CoA + Tetradecanoyl-CoA (n-C14:0CoA)  (cytosol)
   Genes: WP_068350900.1

18. Phosphoglycerate kinase (PGK_1)
   3-Phospho-D-glyceroyl phosphate + ADP ⇌ 3-Phospho-D-glycerate + ATP  (cytosol)
   Genes: WP_068351936.1

19. Succinyldiaminopimelate transaminase (SDPTAi), EC 2.6.1.17
   L-Glutamate + N-Succinyl-2-L-amino-6-oxoheptanedioate → 2-Oxoglutarate + N-Succinyl-LL-2,6-diaminoheptanedioate  (cytosol)
   Genes: WP_068349919.1